One subsystem of 106648.100 (emmamglass/ProbioticsAndWomensHealth), a genome-scale metabolic model of Acinetobacter bereziniae: 23 reactions and 39 genes.
The model file names no subsystems; reactions are grouped by the subsystem or pathway that their identifiers have in BiGG, VMH, KEGG or MetaCyc, so a group may be only a fragment of its pathway.
Identifiers like aber:BSR55_09015 are KEGG genes, often of other species, which seem to stand in for this genome's matching genes.

1. ASNN, EC 3.5.1.1, 3.5.1.38
   L-Asparagine + H2O -> NH3 + L-Aspartate  (cytosol)
   Genes: aber:BSR55_09015 or hht:F506_08165 or aber:BSR55_18815

2. 2-oxoglutarate-glutamate aminotransferase, EC 2.6.1.1
   2-Oxoglutarate + L-Aspartate <-> L-Glutamate + Oxaloacetate  (cytosol)
   Genes: aber:BSR55_08225

3. Gaba Transaminase, EC 2.6.1.19
   2-Oxoglutarate + GABA <-> 4-Oxobutanoate + L-Glutamate  (cytosol)
   Genes: aber:BSR55_03775 or aber:BSR55_14435

4. Glucosamine--Fructose-6-Phosphate Aminotransferase (Isomerizing), EC 2.6.1.16
   L-Glutamine + D-fructose-6-phosphate <-> D-Glucosamine phosphate + L-Glutamate  (cytosol)
   Genes: red:roselon_00100 or aber:BSR55_20745 or bprs:CK3_27720

5. L-Glutamate:NAD+ oxidoreductase (deaminating), EC 1.4.1.2, 1.4.1.3, 1.4.1.4
   H2O + NAD + L-Glutamate <-> NADH + NH3 + 2-Oxoglutarate + H+  (cytosol)
   Genes: aber:BSR55_03780 or aber:BSR55_07375 or bsed:DN745_13215 or com:CMT41_08700

6. Glutamate Dehydrogenase 2, EC 1.4.1.3, 1.4.1.4
   H2O + NADP + L-Glutamate <-> NADPH + NH3 + 2-Oxoglutarate + H+  (cytosol)
   Genes: aber:BSR55_03780 or aber:BSR55_07375 or aber:BSR55_01675 or bsed:DN745_13215 or aber:BSR55_15390 or sacz:AOT14_29160 or aber:BSR55_01670

7. GOGAT, EC 1.4.1.13
   NADP + 2 L-Glutamate <-> NADPH + 2-Oxoglutarate + L-Glutamine + H+  (cytosol)
   Genes: aber:BSR55_01675 or aber:BSR55_01670

8. ALT, EC 2.6.1.2
   2-Oxoglutarate + L-Alanine <-> Pyruvate + L-Glutamate  (cytosol)
   Genes: aber:BSR55_09020 or lhk:LHK_02491

9. (S)-1-Pyrroline-5-Carboxylate:Nadp+ Oxidoreductase, EC 1.5.1.12
   1-Pyrroline-5-carboxylate + 2 H2O + NADP <-> NADPH + L-Glutamate + H+  (cytosol)
   Genes: aber:BSR55_11650

10. 1-Pyrroline-5-Carboxylate Dehydrogenase, EC 1.5.1.12
   2 H2O + NAD + 1-Pyrroline-5-carboxylate <-> NADH + L-Glutamate + H+  (cytosol)
   Genes: aber:BSR55_11650

11. Glutamate-Ammonia Ligase, EC 6.3.1.2
   ATP + NH3 + L-Glutamate -> ADP + Phosphate + L-Glutamine + H+  (cytosol)
   Genes: aber:BSR55_13900

12. GLUN, EC 3.5.1.2, 3.5.1.38, 6.3.5.4
   H2O + L-Glutamine -> NH3 + L-Glutamate  (cytosol)
   Genes: frm:BBG19_0147 or aber:BSR55_09015 or vba:IMCC26134_13785 or haxi:HAALTHF_04080n or aber:BSR55_15635 or hht:F506_08165 or aber:BSR55_15640

13. 2-Oxoglutaramate amidohydrolase, EC 3.5.1.-, 3.5.1.111, 3.5.1.3
   2-Oxoglutaramate + H2O <-> NH3 + 2-Oxoglutarate  (cytosol)
   Genes: hgn:E6W36_08880

14. Succinate-Semialdehyde Dehydrogenase (Nad(P)+), EC 1.2.1.16, 1.2.1.79
   H2O + NADP + 4-Oxobutanoate <-> NADPH + Succinate + 2 H+  (cytosol)
   Genes: aber:BSR55_00475 or aber:BSR55_14430 or aber:BSR55_16265 or aber:BSR55_16565

15. Succinate-semialdehyde dehydrogenase, EC 1.2.1.16, 1.2.1.24
   H2O + NAD + 4-Oxobutanoate <-> NADH + Succinate + 2 H+  (cytosol)
   Genes: aber:BSR55_00475 or aber:BSR55_14430 or aber:BSR55_16265 or aber:BSR55_16565

16. 2-Oxosuccinamate amidohydrolase, EC 3.5.1.-, 3.5.1.3
   2-Oxosuccinamate + H2O <-> NH3 + Oxaloacetate  (cytosol)
   Genes: hgn:E6W36_08880

17. L-ASPARTATE-OXIDASE-RXN, EC 1.4.3.16, 1.4.3.2
   H2O + O2 + L-Aspartate -> NH3 + H2O2 + Oxaloacetate  (cytosol)
   Genes: aber:BSR55_15095

18. Aspartate Racemase, EC 5.1.1.13
   L-Aspartate <-> D-Aspartate  (cytosol)
   Genes: aber:BSR55_21015

19. L-Aspartate ammonia-lyase, EC 3.5.1.38, 4.3.1.1
   L-Aspartate <-> NH3 + Fumarate  (cytosol)
   Genes: aber:BSR55_11635 or aber:BSR55_07135

20. 2-(Nomega-L-arginino)succinate arginine-lyase (fumarate-forming), EC 4.3.2.1
   L-Argininosuccinate <-> L-Arginine + Fumarate  (cytosol)
   Genes: cbol:CGC65_22565 or aber:BSR55_19985

21. ARGSS, EC 6.3.4.5
   ATP + L-Aspartate + Citrulline -> PPi + AMP + 2 H+ + L-Argininosuccinate  (cytosol)
   Genes: aber:BSR55_14780

22. L-Aspartate 4-Carboxy-Lyase (L-Alanine-Forming), EC 4.1.1.12
   L-Aspartate + H+ -> CO2 + L-Alanine  (cytosol)
   Genes: aber:BSR55_16730

23. L-Asparagine:2-oxo-acid aminotransferase, EC 2.6.1.14
   L-Asparagine + 2-Oxo acid <-> 2-Oxosuccinamate + L-Amino acid  (cytosol)

Subsystem: Alanine, aspartate and glutamate metabolism